Protein neddylation in Lachnellula subtilissima

Class: Protein modification. Proteins placed by automatic annotation (unreviewed entries).

Other members. Genes: uba3 (LSUB1_G006919, A0A8H8RD19), nae1 (LSUB1_G006873, A0A8H8RFH2)
